CTP biosynthesis via de novo pathway in Paraconexibacter algicola

Class: Pyrimidine metabolism. Proteins placed by automatic annotation (unreviewed entries).

Sub-pathway: UDP from UMP (UMPK route)
Step 1 of 1: UMP kinase (EC 2.7.4.22). Genes: pyrH (C7Y72_22595, A0A2T4UBH2)
  UMP + ATP = UDP + ADP [RHEA:24400]

Sub-pathway: CTP from UDP
Step 2 of 2: CTP synthase (glutamine hydrolyzing) (EC 6.3.4.2). Genes: pyrG (C7Y72_19510, A0A2T4UC25)
  UTP + L-glutamine + ATP + H2O = CTP + L-glutamate + ADP + phosphate + 2 H(+) [RHEA:26426]
  L-glutamine + H2O = L-glutamate + NH4(+) [RHEA:15889]
  UTP + NH4(+) + ATP = CTP + ADP + phosphate + 2 H(+) [RHEA:16597]
